Organism: Brachyspira hyodysenteriae WA1. Proteins placed by automatic annotation (unreviewed entries).

Other members. Genes: BHWA1_01065 (A0A3B6VGN4)

Pathway: alginate biosynthesis (glycan biosynthesis) in Brachyspira hyodysenteriae WA1.
